One subsystem of AGORA2 Weissella koreensis KCTC 3621, a genome-scale metabolic model of Weissella koreensis KCTC 3621, version 2.01: 10 reactions and 11 genes.

- N-acetyl-D-glucosamine 6-phosphate(2-) + H2O → Acetate + D-Glucosamine 6-phosphate in the cytosol. N-Acetylglucosamine-6-Phosphate Deacetylase (EC 3.5.1.25), encoded by JC2156_RS01065.
- D-Glucosamine 6-phosphate + H2O → D-Fructose 6-phosphate + Ammonium in the cytosol. Glucosamine-6-Phosphate Deaminase (EC 3.5.99.6), encoded by JC2156_RS05620 or JC2156_RS05110.
- D-Fructose 6-phosphate + L-glutamine → D-Glucosamine 6-phosphate + L-glutamate in the cytosol. Glutamine-Fructose-6-Phosphate Transaminase (EC 2.6.1.16), encoded by JC2156_RS02355.
- N-Acetyl-D-glucosamine 1-phosphate + H+ + UTP → Diphosphate + UDP-N-acetyl-alpha-D-glucosamine(2-) in the cytosol. UDP-N-Acetylglucosamine Diphosphorylase (EC 2.7.7.23), encoded by JC2156_RS07020 and JC2156_RS07020.
- UDP-N-acetyl-alpha-D-glucosamine(2-) ⇌ UDP-N-acetyl-D-mannosamine in the cytosol. UDP-N-acetylglucosamine 2-epimerase (EC 5.1.3.14), encoded by JC2156_RS02935 or JC2156_RS07310.
- UDP-N-acetyl-D-mannosamine + Undecaprenyl diphospho N-acetyl-glucosamine ⇌ N-Acetyl-beta-D-mannosaminyl-1,4-N-acetyl-D- glucosaminyldiphosphoundecaprenol + H+ + UDP in the cytosol. beta-1,4-N-acetylmannosaminyltransferase (EC 2.4.1.187), encoded by JC2156_RS07270.
- H2O + UDP-N-acetyl-alpha-D-glucosamine(2-) ⇌ N-acetyl-D-mannosamine + H+ + UDP in the cytosol. UDP-N-acetyl-D-glucosamine 2-epimerase (Hydrolysis) (EC 3.2.1.183, 5.1.3.14, 5.1.3.7), encoded by JC2156_RS07310 or JC2156_RS02935.
- UDP-N-acetyl-alpha-D-glucosamine(2-) ⇌ UDP-N-acetyl-D-galactosamine(2-) in the cytosol. UDP-N-Acetylglucosamine 4-Epimerase (EC 5.1.3.7), encoded by JC2156_RS00570.
- Phosphoenolpyruvate + UDP-N-acetyl-alpha-D-glucosamine(2-) ⇌ phosphate + UDP-N-acetyl-3-O-(1-carboxyvinyl)-D-glucosamine in the cytosol. UDP-N-acetylglucosamine 1-carboxyvinyltransferase (EC 2.5.1.7), encoded by JC2156_RS06895.
- UDP-D-galactose(2-) → UDP-D-galacto-1,4-furanose in the cytosol. UDPgalactopyranose mutase (EC 5.4.99.9), encoded by JC2156_RS06055.

Subsystem: Aminosugar metabolism